Chloroalkane and chloroalkene degradation - Pusillimonas sp. T7-7
KEGG pathway put00625
Organism: Pusillimonas sp. T7-7 (Prokaryotes > Bacteria > Betaproteobacteria > Pusillimonas)
Derived from the reference map by orthology, which does not show that the pathway is active here.
Only part of this genome's gene assignments is listed here.
Class: Metabolism > Xenobiotics biodegradation and metabolism

## Reactions
- Chloroacetaldehyde => Chloroacetic acid. Chloroacetaldehyde + NAD+ + H2O <=> Chloroacetic acid + NADH + H+ (R05286, EC 1.2.1.3). Catalysed by aldehyde dehydrogenase (NAD+): PT7_1592, PT7_3042.
- Chloroacetic acid => Glycolate. Chloroacetic acid + H2O <=> Glycolate + Hydrochloric acid (R05287, EC 3.8.1.3). Catalysed by haloacetate dehalogenase: PT7_2315.
- trans-3-Chloro-2-propene-1-ol => trans-3-Chloroallyl aldehyde. trans-3-Chloro-2-propene-1-ol + NAD+ <=> trans-3-Chloroallyl aldehyde + NADH + H+ (R05233, EC 1.1.1.1). Catalysed by S-(hydroxymethyl)glutathione dehydrogenase / alcohol dehydrogenase: PT7_2764.
- trans-3-Chloroallyl aldehyde => trans-3-Chloroacrylic acid. trans-3-Chloroallyl aldehyde + H2O <=> trans-3-Chloroacrylic acid + 2 H+ (R05237, EC 1.2.1.3). Catalysed by aldehyde dehydrogenase (NAD+): PT7_1592, PT7_3042.
- cis-3-Chloro-2-propene-1-ol => cis-3-Chloroallyl aldehyde. cis-3-Chloro-2-propene-1-ol + NAD+ <=> cis-3-Chloroallyl aldehyde + NADH + H+ (R05234, EC 1.1.1.1). Catalysed by S-(hydroxymethyl)glutathione dehydrogenase / alcohol dehydrogenase: PT7_2764.
- cis-3-Chloroallyl aldehyde => cis-3-Chloroacrylic acid. cis-3-Chloroallyl aldehyde + H2O <=> cis-3-Chloroacrylic acid + 2 H+ (R05238, EC 1.2.1.3). Catalysed by aldehyde dehydrogenase (NAD+): PT7_1592, PT7_3042.
